beta-Alanine metabolism - Thioalkalivibrio nitratireducens
KEGG pathway tni00410
Organism: Thioalkalivibrio nitratireducens (Prokaryotes > Bacteria > other Gammaproteobacteria > Thioalkalivibrio)
The steps and any description are KEGG's general ones. This genome's genes are matched to them by orthology.
Class: Metabolism > Metabolism of other amino acids

## Reactions
* Propenoyl-CoA <=> 3-Hydroxypropionyl-CoA. 3-Hydroxypropionyl-CoA <=> Propenoyl-CoA + H2O (R03045, EC 4.2.1.17). Catalysed by 3-hydroxyacyl-CoA dehydrogenase / enoyl-CoA hydratase / 3-hydroxybutyryl-CoA epimerase: fadJ_[H] (TVNIR_1036).
* beta-Alanine => Pantothenate. ATP + (R)-Pantoate + beta-Alanine <=> AMP + Diphosphate + Pantothenate (R02473, EC 6.3.2.1). Catalysed by pantoate--beta-alanine ligase: panC_[H] (TVNIR_2812).
* L-Aspartate => beta-Alanine. L-Aspartate <=> beta-Alanine + CO2 (R00489, EC 4.1.1.11). Catalysed by aspartate 1-decarboxylase: panD_[H] (TVNIR_2811).
* 3-Ureidopropionate <=> beta-Alanine. 3-Ureidopropionate + H2O <=> beta-Alanine + CO2 + Ammonia (R00905, EC 3.5.1.6). Catalysed by beta-ureidopropionase / N-carbamoyl-L-amino-acid hydrolase: amaB_[H] (TVNIR_3753).
